D-Glutamine and D-glutamate metabolism in Flavobacterium anhuiense
Subsystem of KBase model GCF_001705175.1, a genome-scale metabolic model of Flavobacterium anhuiense. It holds 3 reactions and 3 genes.
The model file names no subsystems; reactions are grouped by the subsystem or pathway that their identifiers have in BiGG, VMH, KEGG or MetaCyc, so a group may be only a fragment of its pathway.

1. UDP-N-acetylmuramate:L-alanine ligase (ADP-forming) (rxn02286_c0), EC 6.3.2.8
   ATP + L-Alanine + UDP-MurNAc => ADP + Phosphate + H+ + UDP-N-acetylmuramoyl-L-alanine  (cytosol)
   Genes: murC [BB050_RS03935]
   KEGG R03193

2. UDP-N-acetylmuramoyl-L-alanine:D-glutamate ligase(ADP-forming) (rxn02008_c0), EC 6.3.2.9
   ATP + D-Glutamate + UDP-N-acetylmuramoyl-L-alanine => ADP + Phosphate + H+ + UDP-N-acetylmuramoyl-L-alanyl-D-glutamate  (cytosol)
   Genes: murD [BB050_RS03955]
   KEGG R02783

3. glutamate racemase (rxn00193_c0), EC 5.1.1.3
   L-Glutamate <=> D-Glutamate  (cytosol)
   Genes: murI [BB050_RS04515]
   KEGG R00260

Genes: murC, murD, murI